Heme synthesis in Ruminiclostridium thermocellum ATCC 27405
Subsystem of AGORA2 Ruminiclostridium thermocellum ATCC 27405, a genome-scale metabolic model of Ruminiclostridium thermocellum ATCC 27405, version 2.01. It holds 5 reactions and 5 genes.

reaction | equation | compartment | EC | gene rule | PMID
CPPPGO: Coproporphyrinogen Oxidase (O2 Required) | Coproporphyrinogen III + 2 H+ + O2 -> 2 CO2 + 2 H2O + Protoporphyrinogen IX | cytosol | 1.3.3.3 | hemW [CTHE_RS06880] | -
G1SAT: glutamate-1-semialdehyde aminotransferase | L-Glutamate 1-semialdehyde <-> 5-Amino-4-oxopentanoate | cytosol | 5.4.3.8 | hemL [CTHE_RS13210] | -
PPBNGS: Porphobilinogen Synthase | 2 5-Amino-4-oxopentanoate -> 2 H2O + H+ + Porphobilinogen | cytosol | 4.2.1.24 | hemB [CTHE_RS13205] | -
HMBS: Hydroxymethylbilane Synthase | H2O + 4 Porphobilinogen -> Hydroxymethylbilane + 4 Ammonium | cytosol | 2.5.1.61, 4.3.1.8 | hemC [CTHE_RS13195] | -
UPP3S: Uroporphyrinogen-Iii Synthase | Hydroxymethylbilane -> H2O + Uroporphyrinogen III | cytosol | 4.2.1.75 | cobA [CTHE_RS13200] | -